Carbapenem biosynthesis - Providencia zhejiangensis
KEGG pathway pzn00332
Organism: Providencia zhejiangensis (Prokaryotes > Bacteria > Enterobacteria > Providencia)
The steps and any description are KEGG's general ones. This genome's genes are matched to them by orthology.
Only part of this genome's gene assignments is listed here.
Class: Metabolism > Biosynthesis of other secondary metabolites

[Reactions]
- L-Glutamate => L-Glutamyl 5-phosphate. ATP + L-Glutamate <=> ADP + L-Glutamyl 5-phosphate (R00239, EC 2.7.2.11). Catalysed by glutamate 5-kinase: proB (ACE2AM_04765).
- L-Glutamyl 5-phosphate => L-Glutamate 5-semialdehyde. L-Glutamate 5-semialdehyde + Orthophosphate + NADP+ <=> L-Glutamyl 5-phosphate + NADPH + H+ (R03313, EC 1.2.1.41). Catalysed by glutamate-5-semialdehyde dehydrogenase: proA (ACE2AM_04770).
